Organism: Chenopodium quinoa
Source: MapMan bin assignment (MapMan store resource 546)

Genes assigned to this bin (1):
- aur62032793-ra

MapMan bin: Plant reproduction > fertilization > gamete fusion factor (DMP8-9)
Identifier: 28.3.3
Parent bin: Plant reproduction > fertilization
